Aminoacyl-tRNA biosynthesis - Roseobacter litoralis
KEGG pathway rli00970
Organism: Roseobacter litoralis (Prokaryotes > Bacteria > Alphaproteobacteria > Roseobacter)
Projected from a reference pathway through KEGG orthologs, so not all of it need apply to this organism.
Class: Genetic Information Processing > Translation

[Reactions]
L-Tyrosine => L-Tyrosyl-tRNA(Tyr). ATP + L-Tyrosine + tRNA(Tyr) <=> AMP + Diphosphate + L-Tyrosyl-tRNA(Tyr) (R02918, EC 6.1.1.1). Catalysed by tyrosyl-tRNA synthetase: tyrS (RLO149_c023750).
L-Alanine => L-Alanyl-tRNA. ATP + L-Alanine + tRNA(Ala) <=> AMP + Diphosphate + L-Alanyl-tRNA (R03038, EC 6.1.1.7). Catalysed by alanyl-tRNA synthetase: alaS (RLO149_c018410).
L-Arginine => L-Arginyl-tRNA(Arg). ATP + L-Arginine + tRNA(Arg) <=> AMP + Diphosphate + L-Arginyl-tRNA(Arg) (R03646, EC 6.1.1.19). Catalysed by arginyl-tRNA synthetase: argS (RLO149_c023930).
L-Asparaginyl-tRNA(Asn) => L-Aspartyl-tRNA(Asn). L-Asparaginyl-tRNA(Asn) + L-Glutamate + Orthophosphate + ADP <=> L-Aspartyl-tRNA(Asn) + L-Glutamine + ATP + H2O (R04212, EC 6.3.5.6). Catalysed by aspartyl-tRNA(Asn)/glutamyl-tRNA(Gln) amidotransferase subunit A: gatA (RLO149_c011440), RLO149_c017000, RLO149_c039250; aspartyl-tRNA(Asn)/glutamyl-tRNA(Gln) amidotransferase subunit B: gatB (RLO149_c025500); aspartyl-tRNA(Asn)/glutamyl-tRNA(Gln) amidotransferase subunit C: gatC (RLO149_c011450).
L-Cysteine => L-Cysteinyl-tRNA(Cys). ATP + L-Cysteine + tRNA(Cys) <=> AMP + Diphosphate + L-Cysteinyl-tRNA(Cys) (R03650, EC 6.1.1.16). Catalysed by cysteinyl-tRNA synthetase: cysS (RLO149_c024090).
Glutaminyl-tRNA => L-Glutamyl-tRNA(Gln). Glutaminyl-tRNA + L-Glutamate + Orthophosphate + ADP <=> L-Glutamyl-tRNA(Gln) + L-Glutamine + ATP + H2O (R03905, EC 6.3.5.7). Catalysed by aspartyl-tRNA(Asn)/glutamyl-tRNA(Gln) amidotransferase subunit A: gatA, RLO149_c017000, RLO149_c039250; aspartyl-tRNA(Asn)/glutamyl-tRNA(Gln) amidotransferase subunit B: gatB; aspartyl-tRNA(Asn)/glutamyl-tRNA(Gln) amidotransferase subunit C: gatC.
Glycine => Glycyl-tRNA(Gly). ATP + Glycine + tRNA(Gly) <=> AMP + Diphosphate + Glycyl-tRNA(Gly) (R03654, EC 6.1.1.14). Catalysed by glycyl-tRNA synthetase alpha chain: glyQ (RLO149_c010400); glycyl-tRNA synthetase beta chain: RLO149_c010420.
L-Histidine => L-Histidyl-tRNA(His). ATP + L-Histidine + tRNA(His) <=> AMP + Diphosphate + L-Histidyl-tRNA(His) (R03655, EC 6.1.1.21). Catalysed by histidyl-tRNA synthetase: hisS (RLO149_c004070).
L-Isoleucine => L-Isoleucyl-tRNA(Ile). ATP + L-Isoleucine + tRNA(Ile) <=> AMP + Diphosphate + L-Isoleucyl-tRNA(Ile) (R03656, EC 6.1.1.5). Catalysed by isoleucyl-tRNA synthetase: ileS (RLO149_c012170).
L-Leucine => L-Leucyl-tRNA. ATP + L-Leucine + tRNA(Leu) <=> AMP + Diphosphate + L-Leucyl-tRNA (R03657, EC 6.1.1.4). Catalysed by leucyl-tRNA synthetase: leuS (RLO149_c039390).
L-Lysine => L-Lysyl-tRNA. ATP + L-Lysine + tRNA(Lys) <=> AMP + Diphosphate + L-Lysyl-tRNA (R03658, EC 6.1.1.6). Catalysed by lysyl-tRNA synthetase, class I: RLO149_c035370.
L-Methionine => L-Methionyl-tRNA. ATP + L-Methionine + tRNA(Met) <=> AMP + Diphosphate + L-Methionyl-tRNA (R03659, EC 6.1.1.10). Catalysed by methionyl-tRNA synthetase: metG (RLO149_c020440).
L-Methionyl-tRNA + 10-Formyltetrahydrofolate <=> Tetrahydrofolate + N-Formylmethionyl-tRNA (R03940, EC 2.1.2.9). Catalysed by methionyl-tRNA formyltransferase: fmt (RLO149_c034460), RLO149_c044330.
L-Phenylalanine => L-Phenylalanyl-tRNA(Phe). ATP + L-Phenylalanine + tRNA(Phe) <=> AMP + Diphosphate + L-Phenylalanyl-tRNA(Phe) (R03660, EC 6.1.1.20). Catalysed by phenylalanyl-tRNA synthetase alpha chain: pheS (RLO149_c002180); phenylalanyl-tRNA synthetase beta chain: pheT (RLO149_c002190).
L-Proline => L-Prolyl-tRNA(Pro). ATP + L-Proline + tRNA(Pro) <=> AMP + Diphosphate + L-Prolyl-tRNA(Pro) (R03661, EC 6.1.1.15). Catalysed by prolyl-tRNA synthetase: proS (RLO149_c011910).
L-Serine => L-Seryl-tRNA(Ser). ATP + L-Serine + tRNA(Ser) <=> AMP + Diphosphate + L-Seryl-tRNA(Ser) (R03662, EC 6.1.1.11). Catalysed by seryl-tRNA synthetase: serS (RLO149_c020120).
L-Threonine => L-Threonyl-tRNA(Thr). ATP + L-Threonine + tRNA(Thr) <=> AMP + Diphosphate + L-Threonyl-tRNA(Thr) (R03663, EC 6.1.1.3). Catalysed by threonyl-tRNA synthetase: thrS (RLO149_c009790).
L-Tryptophan => L-Tryptophanyl-tRNA(Trp). ATP + L-Tryptophan + tRNA(Trp) <=> AMP + Diphosphate + L-Tryptophanyl-tRNA(Trp) (R03664, EC 6.1.1.2). Catalysed by tryptophanyl-tRNA synthetase: trpS (RLO149_c035940).
L-Valine => L-Valyl-tRNA(Val). ATP + L-Valine + tRNA(Val) <=> AMP + Diphosphate + L-Valyl-tRNA(Val) (R03665, EC 6.1.1.9). Catalysed by valyl-tRNA synthetase: valS (RLO149_c029650).
L-Aspartate => L-Aspartyl-tRNA(Asp). tRNA(Asp) + L-Aspartate + ATP <=> L-Aspartyl-tRNA(Asp) + Diphosphate + AMP (R05577, EC 6.1.1.12). Catalysed by aspartyl-tRNA synthetase: aspS (RLO149_c036020).
L-Glutamate => L-Glutamyl-tRNA(Glu). tRNA(Glu) + L-Glutamate + ATP <=> L-Glutamyl-tRNA(Glu) + Diphosphate + AMP (R05578, EC 6.1.1.17). Catalysed by glutamyl-tRNA synthetase: gltX2 (RLO149_c024380), gltX1 (RLO149_c035620).
L-Serine => L-Seryl-tRNA(Sec). ATP + L-Serine + tRNA(Sec) <=> AMP + Diphosphate + L-Seryl-tRNA(Sec) (R08218, EC 6.1.1.11). Catalysed by seryl-tRNA synthetase: serS.

[Other genes on the map]
trnR1 (RLO149_c000260): tRNA-Arg [K14219]
trnA1 (RLO149_c002000): tRNA-Ala [K14218]
trnT1 (RLO149_c002670): tRNA-Thr [K14234]
trnW (RLO149_c004300): tRNA-Trp [K14235]
trnL1 (RLO149_c010670): tRNA-Leu [K14228]
trnG1 (RLO149_c011160): tRNA-Gly [K14225]
trnT2 (RLO149_c013590): tRNA-Thr [K14234]
trnV1 (RLO149_c016070): tRNA-Val [K14237]
trnD (RLO149_c016100): tRNA-Asp [K14221]
trnL2 (RLO149_c016520): tRNA-Leu [K14228]
trnG2 (RLO149_c018340): tRNA-Gly [K14225]
trnR2 (RLO149_c018610): tRNA-Arg [K14219]
trnS1 (RLO149_c018940): tRNA-Ser [K14233]
trnL3 (RLO149_c019810): tRNA-Leu [K14228]
trnE (RLO149_c020180): tRNA-Glu [K14224]
trnL4 (RLO149_c020460): tRNA-Leu [K14228]
trnS2 (RLO149_c022240): tRNA-Ser [K14233]
trnM1 (RLO149_c022660): tRNA-Met [K14230]
trnN (RLO149_c022710): tRNA-Asn [K14220]
trnS3 (RLO149_c022900): tRNA-Ser [K14233]
trnP1 (RLO149_c023870): tRNA-Pro [K14232]
trnP2 (RLO149_c024170): tRNA-Pro [K14232]
trnG3 (RLO149_c025890): tRNA-Gly [K14225]
trnS4 (RLO149_c026600): tRNA-Ser [K14233]
trnQ (RLO149_c027980): tRNA-Gln [K14223]
trnF (RLO149_c028830): tRNA-Phe [K14231]
trnC (RLO149_c028840): tRNA-Cys [K14222]
trnH (RLO149_c029100): tRNA-His [K14226]
trnR3 (RLO149_c033180): tRNA-Arg [K14219]
trnM2 (RLO149_c034960): tRNA-Met [K14230]
trnR4 (RLO149_c035260): tRNA-Arg [K14219]
trnM3 (RLO149_c036990): tRNA-Met [K14230]
trnA2 (RLO149_c038170): tRNA-Ala [K14218]
trnI (RLO149_c038180): tRNA-Ile [K14227]
trnV2 (RLO149_c038290): tRNA-Val [K14237]
trnL5 (RLO149_c039550): tRNA-Leu [K14228]
trnK (RLO149_c040350): tRNA-Lys [K14229]

[Compounds on the reference map, across all species]
L-Glutamate; Glycine; L-Alanine; L-Lysine; L-Aspartate; L-Arginine; L-Glutamine; L-Serine; L-Methionine; L-Tryptophan; L-Phenylalanine; L-Tyrosine; L-Cysteine; Tetrahydrofolate; L-Leucine; L-Histidine; L-Proline; L-Asparagine; L-Valine; L-Threonine; 10-Formyltetrahydrofolate; L-Isoleucine; L-Alanyl-tRNA; O-Phospho-L-serine; L-Lysyl-tRNA; L-Leucyl-tRNA; L-Arginyl-tRNA(Arg); Glutaminyl-tRNA; Glycyl-tRNA(Gly); L-Methionyl-tRNA; L-Seryl-tRNA(Ser); L-Valyl-tRNA(Val); L-Prolyl-tRNA(Pro); L-Tyrosyl-tRNA(Tyr); L-Aspartyl-tRNA(Asp); L-Glutamyl-tRNA(Glu); L-Histidyl-tRNA(His); L-Threonyl-tRNA(Thr); L-Cysteinyl-tRNA(Cys); L-Isoleucyl-tRNA(Ile); N-Formylmethionyl-tRNA; L-Asparaginyl-tRNA(Asn); L-Phenylalanyl-tRNA(Phe); L-Tryptophanyl-tRNA(Trp); L-Glutamyl-tRNA(Gln); L-Aspartyl-tRNA(Asn); L-Seryl-tRNA(Sec); L-Selenocysteinyl-tRNA(Sec); L-Pyrrolysine; O-Phosphoseryl-tRNA(Sec); O-Phosphoseryl-tRNA(Cys); L-Pyrrolysyl-tRNA(Pyl)

[Related pathways]
Alanine, aspartate and glutamate metabolism; Glycine, serine and threonine metabolism; Cysteine and methionine metabolism; Valine, leucine and isoleucine biosynthesis; Lysine biosynthesis; Arginine and proline metabolism; Histidine metabolism; Tryptophan metabolism; Phenylalanine, tyrosine and tryptophan biosynthesis
